Carbon fixation pathways in prokaryotes - Natranaerofaba carboxydovora
KEGG pathway ncd00720
Organism: Natranaerofaba carboxydovora (Prokaryotes > Bacteria > Clostridia > Natranaerofaba)
Projected from a reference pathway through KEGG orthologs, so not all of it need apply to this organism.
Class: Metabolism > Energy metabolism

Phosphate acetyltransferase-acetate kinase pathway, acetyl-CoA => acetate (module M00579, complete in this genome)
1. Acetyl-CoA <=> Acetyl phosphate. Acetyl-CoA + Orthophosphate <=> CoA + Acetyl phosphate (R00230, EC 2.3.1.8). Catalysed by putative phosphotransacetylase: pduL (ACONDI_01054).
2. Acetyl phosphate <=> Acetate. ATP + Acetate <=> ADP + Acetyl phosphate (R00315, EC 2.7.2.1). Catalysed by acetate kinase: ackA (ACONDI_00871).

Reductive citrate cycle (Arnon-Buchanan cycle) (module M00173, partly present)
1. Acetyl-CoA => Pyruvate. 2 Reduced ferredoxin + Acetyl-CoA + CO2 + 2 H+ <=> 2 Oxidized ferredoxin + Pyruvate + CoA (R01196, EC 1.2.7.1, 1.2.7.11). Catalysed by pyruvate ferredoxin oxidoreductase alpha subunit: porA (ACONDI_02844); pyruvate ferredoxin oxidoreductase beta subunit: porB (ACONDI_02845); pyruvate ferredoxin oxidoreductase delta subunit: porD (ACONDI_02843); pyruvate ferredoxin oxidoreductase gamma subunit: porC_5 (ACONDI_02842); 2-oxoglutarate/2-oxoacid ferredoxin oxidoreductase subunit alpha: korA_1 (ACONDI_01039), korA_2 (ACONDI_01273), korA_3 (ACONDI_01503), korA_4 (ACONDI_02401), korA_5 (ACONDI_02846); 2-oxoglutarate/2-oxoacid ferredoxin oxidoreductase subunit beta: korB_1 (ACONDI_01040), korB_2 (ACONDI_01272), korB_3 (ACONDI_01502), korB_4 (ACONDI_02400), korB_5 (ACONDI_02847).
2. Pyruvate => Phosphoenolpyruvate. ATP + Pyruvate + Orthophosphate <=> AMP + Phosphoenolpyruvate + Diphosphate (R00206, EC 2.7.9.1). Catalysed by pyruvate, orthophosphate dikinase: ppdK (ACONDI_00642).
3. Phosphoenolpyruvate => Oxaloacetate. Reaction R00345. No gene is listed for this step.
4. Oxaloacetate => (S)-Malate. Reaction R00342. No gene is listed for this step.
5. (S)-Malate <=> Fumarate. (S)-Malate <=> Fumarate + H2O (R01082, EC 4.2.1.2). Catalysed by fumarate hydratase subunit alpha: ttdA (ACONDI_01678); fumarate hydratase subunit beta: fumA (ACONDI_01677).
6. Fumarate <=> Succinate. Succinate + NAD+ <=> Fumarate + NADH + H+ (R00402, EC 1.3.1.6). Catalysed by NADH-dependent fumarate reductase subunit A: frdA_3 (ACONDI_03104).
7. Succinate => Succinyl-CoA. ATP + Succinate + CoA <=> ADP + Orthophosphate + Succinyl-CoA (R00405, EC 6.2.1.5). Catalysed by succinyl-CoA synthetase alpha subunit: sucD_1 (ACONDI_01269), sucD_2 (ACONDI_01667); succinyl-CoA synthetase beta subunit: sucC_1 (ACONDI_01270), sucC_2 (ACONDI_01668).
8. Succinyl-CoA => 2-Oxoglutarate. 2 Reduced ferredoxin + Succinyl-CoA + CO2 + 2 H+ <=> 2 Oxidized ferredoxin + 2-Oxoglutarate + CoA (R01197, EC 1.2.7.11, 1.2.7.3). Catalysed by 2-oxoglutarate/2-oxoacid ferredoxin oxidoreductase subunit alpha: korA_1, korA_2, korA_3, korA_4, korA_5; 2-oxoglutarate/2-oxoacid ferredoxin oxidoreductase subunit beta: korB_1, korB_2, korB_3, korB_4, korB_5; 2-oxoglutarate ferredoxin oxidoreductase subunit delta: ACONDI_01038, ACONDI_01274, ACONDI_02402; 2-oxoglutarate ferredoxin oxidoreductase subunit gamma: porC_1 (ACONDI_01041), porC_2 (ACONDI_01271), porC_3 (ACONDI_01501), porC_4 (ACONDI_02399).
9. 2-Oxoglutarate => Isocitrate. Reaction R00267. No gene is listed for this step.
10. Isocitrate => cis-Aconitate. Isocitrate <=> cis-Aconitate + H2O (R01900, EC 4.2.1.3). Catalysed by aconitate hydratase 2 / 2-methylisocitrate dehydratase: acnB (ACONDI_00267).
11. cis-Aconitate => Citrate. Citrate <=> cis-Aconitate + H2O (R01325, EC 4.2.1.3). Catalysed by aconitate hydratase 2 / 2-methylisocitrate dehydratase: acnB.
12. Citrate => (3S)-Citryl-CoA. Reaction R01322. No gene is listed for this step.
13. (3S)-Citryl-CoA => Oxaloacetate + Acetyl-CoA. Reaction R00354. No gene is listed for this step.

Reductive acetyl-CoA pathway (Wood-Ljungdahl pathway) (module M00377, partly present)
1. CO2 => CO. CO + H2O + 2 Oxidized ferredoxin <=> CO2 + 2 Reduced ferredoxin + 2 H+ (R07157, EC 1.2.7.4). Catalysed by anaerobic carbon-monoxide dehydrogenase iron sulfur subunit: cooF (ACONDI_01151), ACONDI_02003; anaerobic carbon-monoxide dehydrogenase catalytic subunit: cooS2 (ACONDI_00123), cooS1 (ACONDI_01147), ACONDI_02970.
2. From the substrate of step 1: CO2 => Formate. Reaction R00134 or R12754. No gene is listed for this step.
3. Formate + Tetrahydrofolate => 10-Formyltetrahydrofolate. Tetrahydrofolate + Formate + ATP <=> ADP + Orthophosphate + 10-Formyltetrahydrofolate (R00943, EC 6.3.4.3). Catalysed by formate--tetrahydrofolate ligase: fhs (ACONDI_02910).
4. 10-Formyltetrahydrofolate => 5,10-Methenyltetrahydrofolate. 5,10-Methenyltetrahydrofolate + H2O <=> 10-Formyltetrahydrofolate + H+ (R01655, EC 3.5.4.9). Catalysed by methylenetetrahydrofolate dehydrogenase (NADP+) / methenyltetrahydrofolate cyclohydrolase: folD (ACONDI_01520); methenyltetrahydrofolate cyclohydrolase: ACONDI_02658.
5. 5,10-Methenyltetrahydrofolate => 5,10-Methylenetetrahydrofolate. 5,10-Methylenetetrahydrofolate + NADP+ <=> 5,10-Methenyltetrahydrofolate + NADPH (R01220, EC 1.5.1.5). Catalysed by methylenetetrahydrofolate dehydrogenase (NADP+) / methenyltetrahydrofolate cyclohydrolase: folD.
6. 5,10-Methylenetetrahydrofolate => 5-Methyltetrahydrofolate. 5-Methyltetrahydrofolate + NAD+ <=> 5,10-Methylenetetrahydrofolate + NADH + H+ (R07168, EC 1.5.1.54). Catalysed by methylenetetrahydrofolate reductase (NADH): yitJ (ACONDI_02976).
7. CO + 5-Methyltetrahydrofolate => Tetrahydrofolate + Acetyl-CoA. 5-Methyltetrahydrofolate + Co(I) corrinoid protein + H+ <=> Methyl-Co(III) corrinoid protein + Tetrahydrofolate (R02289, EC 2.1.1.258). Catalysed by 5-methyltetrahydrofolate corrinoid/iron sulfur protein methyltransferase: acsE_5 (ACONDI_02974). Then: Acetyl-CoA + Co(I) corrinoid protein + H+ <=> CO + Methyl-Co(III) corrinoid protein + CoA (R08433, EC 2.3.1.169). Catalysed by acetyl-CoA synthase: ACONDI_02971. Alternatively: Tetrahydrofolate + Acetyl-CoA <=> 5-Methyltetrahydrofolate + CoA + CO (R10243, EC 2.1.1.258, 2.3.1.169). Catalysed by acetyl-CoA decarbonylase/synthase, CODH/ACS complex subunit delta: acsD (ACONDI_02973); acetyl-CoA decarbonylase/synthase, CODH/ACS complex subunit gamma: acsC_2 (ACONDI_02972); acetyl-CoA synthase: ACONDI_02971; 5-methyltetrahydrofolate corrinoid/iron sulfur protein methyltransferase: acsE_5.

Further reactions
- (S)-Methylmalonyl-CoA => (R)-Methylmalonyl-CoA. (R)-Methylmalonyl-CoA <=> (S)-Methylmalonyl-CoA (R02765, EC 5.1.99.1). Catalysed by methylmalonyl-CoA/ethylmalonyl-CoA epimerase: gloA (ACONDI_01045).
- (R)-Methylmalonyl-CoA <=> Succinyl-CoA (R00833, EC 5.4.99.2). Catalysed by methylmalonyl-CoA mutase, N-terminal domain: scpA_1 (ACONDI_01043), mutB (ACONDI_01892), scpA_5 (ACONDI_02210); methylmalonyl-CoA mutase, C-terminal domain: scpA_2 (ACONDI_01044), scpA_4 (ACONDI_02209).
- Acetoacetyl-CoA => Acetyl-CoA. 2 Acetyl-CoA <=> CoA + Acetoacetyl-CoA (R00238, EC 2.3.1.9). Catalysed by acetyl-CoA C-acetyltransferase: thlA_1 (ACONDI_00981), pcaF (ACONDI_01118), ACONDI_01164, ACONDI_01165, mmgA (ACONDI_02213), thlA_3 (ACONDI_02726).
- Acetate => Acetyl-CoA. ATP + Acetate + CoA <=> AMP + Diphosphate + Acetyl-CoA (R00235, EC 6.2.1.1). Catalysed by acetyl-CoA synthetase: acsA_1 (ACONDI_01119), acsA_2 (ACONDI_02208), acsA_3 (ACONDI_02214).

Modules complete in this genome
- Phosphate acetyltransferase-acetate kinase pathway, acetyl-CoA => acetate (M00579)
